ABC transporters - Ephemeroptericola cinctiostellae
KEGG pathway hyf02010
Organism: Ephemeroptericola cinctiostellae (Prokaryotes > Bacteria > Betaproteobacteria > Ephemeroptericola)
Genes are placed on KEGG's reference pathway by orthology. The organism may not use every step.
Class: Environmental Information Processing > Membrane transport

[Interactions and regulation (reference wiring, genes placed by orthology)]
Key: -> activation, -| inhibition, => induced expression, =| repressed expression, --- binding, -+- dissociation, ..> indirect effect, -/- lost interaction, ... state change.
Orthophosphate is linked to the complex of pstB + pstA + pstC + pstS (relation type not given)
Capsular polysaccharide is linked to the complex of kpsM + kpsT + DTO96_100807 [kpsE] (relation type not given)
Lipopolysaccharide is linked to the complex of tagH + DTO96_100949 [wzm] (relation type not given)
Molybdate is linked to the complex of cysA + cysT + modA (relation type not given)
L-Cystine is linked to the complex of tcyC + tcyB + tcyA (relation type not given)
Lipoprotein is linked to the complex of lolD + lolC (relation type not given)
Putrescine is linked to the complex of ydcV + potA + potF + potH (relation type not given)
L-Arginine/L-Ornithine is linked to the complex of hisP + hisQ + hisM + hisJ (relation type not given)
Lipopolysaccharide is linked to the complex of lptB_2 + lptG + lptF (relation type not given)
Maltose/Maltodextrin is linked to malK_1/malK_2 (relation type not given)
Betaine/Choline/L-Proline is linked to the complex of yehX + yehW/yehY + yehZ (relation type not given)
Galactose oligosaccharide/Cyclomaltodextrin/Maltodextrin is linked to malK_1/malK_2 (relation type not given)
L-Valine/L-Leucine/L-Isoleucine is linked to the complex of livF + lptB_1 + livH_1 + livH_2 + braC_1/braC_2 (relation type not given)
Mannitol/D-Sorbitol is linked to the complex of malK_1/malK_2 + sugB_2 + ycjO + eltP (relation type not given)
alpha,alpha-Trehalose/Maltose is linked to the complex of malK_1/malK_2 + sugB_1 + sugA + DTO96_100962 [thuE] (relation type not given)
Phospholipid is linked to the complex of mlaF + mlaE + mlaC + mlaD (relation type not given)
Coelichelin/Fe-enterobactin is linked to the complex of yfiZ + yusV + hmuU_1 (relation type not given)
Adenosine/Inosine/Uridine is linked to the complex of tmpC/DTO96_100660 [bmpA] + DTO96_100659 [nupC]/DTO96_100929 [nupC] + rbsA/xylG_1 + alsC/DTO96_100658 [nupB] (relation type not given)
Methyl beta-D-galactoside is linked to the complex of mglA_2 + mglC + mglB (relation type not given)
D-Fructose is linked to the complex of mglA_1 + rbsC + rbsB (relation type not given)

[Genes]
modA (DTO96_101382): Molybdate-binding periplasmic protein [K02020]
cysT (DTO96_101381): Sulfate transport system permease protein CysT [K02018]
cysA (DTO96_101380): Sulfate/thiosulfate import ATP-binding protein CysA [K02017; EC 7.3.2.5]
potF (DTO96_100787): Putrescine-binding periplasmic protein [K11073]
ydcV (DTO96_100784): Inner membrane ABC transporter permease protein YdcV [K11074]
potH (DTO96_100785): Putrescine transport system permease protein PotH [K11075]
potA (DTO96_100786): Spermidine/putrescine import ATP-binding protein PotA [K11076; EC 7.6.2.16]
yehZ (DTO96_101820): Glycine betaine-binding protein YehZ [K05845]
yehW (DTO96_101817): Glycine betaine uptake system permease protein YehW [K05846]
yehY (DTO96_101819): Glycine betaine uptake system permease protein YehY [K05846]
yehX (DTO96_101818): Glycine betaine uptake system ATP-binding protein YehX [K05847; EC 7.6.2.9]
malK_1 (DTO96_100966): Maltose/maltodextrin import ATP-binding protein MalK [K10111; EC 7.5.2.-]
malK_2 (DTO96_101048): Maltose/maltodextrin import ATP-binding protein MalK [K10111; EC 7.5.2.-]
eltP (DTO96_101044): Erythritol/L-threitol-binding protein [K10227]
ycjO (DTO96_101045): Inner membrane ABC transporter permease protein YcjO [K10228]
sugB_2 (DTO96_101046): Trehalose transport system permease protein SugB [K10229]
DTO96_100962: putative ABC transporter-binding protein [K10236]
sugA (DTO96_100963): Trehalose transport system permease protein SugA [K10237]
sugB_1 (DTO96_100964): Trehalose transport system permease protein SugB [K10238]
mlaC (DTO96_100484): putative phospholipid-binding protein MlaC [K07323]
mlaD (DTO96_100482): putative phospholipid ABC transporter-binding protein MlaD [K02067]
mlaE (DTO96_100481): putative phospholipid ABC transporter permease protein MlaE [K02066]
mlaF (DTO96_100480): putative phospholipid import ATP-binding protein MlaF [K02065]
DTO96_100660: Purine-binding protein [K07335]
tmpC (DTO96_100925): Membrane lipoprotein TmpC [K07335]
DTO96_100658: hypothetical protein [K23535]
alsC (DTO96_100928): D-allose transport system permease protein AlsC [K23535]
DTO96_100659: hypothetical protein [K23536]
DTO96_100929: hypothetical protein [K23536]
rbsA (DTO96_100657): Ribose import ATP-binding protein RbsA [K23537]
xylG_1 (DTO96_100927): Xylose import ATP-binding protein XylG [K23537]
mglB (DTO96_102237): D-galactose-binding periplasmic protein [K10540]
mglC (DTO96_102235): Galactoside transport system permease protein MglC [K10541]
mglA_2 (DTO96_102236): Galactose/methyl galactoside import ATP-binding protein MglA [K10542; EC 7.5.2.11]
rbsB (DTO96_101638): Ribose import binding protein RbsB [K10552]
rbsC (DTO96_101637): Ribose import permease protein RbsC [K10553]
mglA_1 (DTO96_101636): Galactose/methyl galactoside import ATP-binding protein MglA [K10554]
pstS (DTO96_101312): Phosphate-binding protein PstS [K02040]
pstC (DTO96_101313): Phosphate transport system permease protein PstC [K02037]
pstA (DTO96_101314): Phosphate transport system permease protein PstA [K02038]
pstB (DTO96_101315): Phosphate import ATP-binding protein PstB [K02036; EC 7.3.2.1]
tcyA (DTO96_100219): L-cystine-binding protein TcyA [K02424]
tcyB (DTO96_100220): L-cystine transport system permease protein TcyB [K10009]
tcyC (DTO96_100221): L-cystine import ATP-binding protein TcyC [K10010; EC 7.4.2.1]
hisJ (DTO96_101442): Histidine-binding periplasmic protein [K10022]
hisM (DTO96_101444): Histidine transport system permease protein HisM [K10023]
hisQ (DTO96_101443): Histidine transport system permease protein HisQ [K10024]
hisP (DTO96_101446): Histidine transport ATP-binding protein HisP [K10025; EC 7.4.2.1]
braC_1 (DTO96_100019): Leucine-, isoleucine-, valine-, threonine-, and alanine-binding protein [K01999]
braC_2 (DTO96_100319): Leucine-, isoleucine-, valine-, threonine-, and alanine-binding protein [K01999]
livH_2 (DTO96_100018): High-affinity branched-chain amino acid transport system permease protein LivH [K01997]
livH_1 (DTO96_100017): High-affinity branched-chain amino acid transport system permease protein LivH [K01998]
lptB_1 (DTO96_100016): Lipopolysaccharide export system ATP-binding protein LptB [K01995]
livF (DTO96_100015): High-affinity branched-chain amino acid transport ATP-binding protein LivF [K01996]
yfiZ (DTO96_101333): putative siderophore transport system permease protein YfiZ [K23186, K25286]
hmuU_1 (DTO96_101334): Hemin transport system permease protein HmuU [K23187]
yusV (DTO96_101335): putative siderophore transport system ATP-binding protein YusV [K23188; EC 7.2.2.17, 7.2.2.-]
DTO96_100807: hypothetical protein [K10107]
kpsM (DTO96_100808): Polysialic acid transport protein KpsM [K09688]
kpsT (DTO96_100809): Polysialic acid transport ATP-binding protein KpsT [K09689; EC 7.6.2.12]
DTO96_100949: hypothetical protein [K09690]
tagH (DTO96_100948): Teichoic acids export ATP-binding protein TagH [K09691; EC 7.5.2.14]
lolC (DTO96_101836): Lipoprotein-releasing system transmembrane protein LolC [K09808]
lolD (DTO96_101835): Lipoprotein-releasing system ATP-binding protein LolD [K09810; EC 7.6.2.-]
lptF (DTO96_101450): Lipopolysaccharide export system permease protein LptF [K07091]
lptG (DTO96_101451): Lipopolysaccharide export system permease protein LptG [K11720]
lptB_2 (DTO96_100486): Lipopolysaccharide export system ATP-binding protein LptB [K06861; EC 7.5.2.5]
msbA_1 (DTO96_100826): Lipid A export ATP-binding/permease protein MsbA [K11085; EC 7.5.2.6]
ltxB (DTO96_101607): Leukotoxin export ATP-binding protein LtxB [K11004]
hlyB (DTO96_101487): Alpha-hemolysin translocation ATP-binding protein HlyB [K13409]
atm1 (DTO96_100499): ATM1-type heavy metal exporter [K24821]
DTO96_100434: Putative multidrug export ATP-binding/permease protein [K18893]
macB (DTO96_100955): Macrolide export ATP-binding/permease protein MacB [K05685; EC 7.6.2.-]
bacA (DTO96_101217): Vitamin B12 transport ATP-binding protein BacA [K02471]
